Lipid metabolism > glycerolipid biosynthesis > phosphatidate
Vaccinium macrocarpon, MapMan bin assignment (PLAZA 5.0)

Identifier: 5.2.1
Parent bin: Lipid metabolism > glycerolipid biosynthesis
Child terms with annotated genes: Lipid metabolism > glycerolipid biosynthesis > phosphatidate > plastidial phosphatidate biosynthesis (3); Lipid metabolism > glycerolipid biosynthesis > phosphatidate > endoplasmic reticulum phosphatidate biosynthesis (14); Lipid metabolism > glycerolipid biosynthesis > phosphatidate > mitochondrial lysophosphatidate biosynthesis (1); Lipid metabolism > glycerolipid biosynthesis > phosphatidate > diacylglycerol kinase (7); Lipid metabolism > glycerolipid biosynthesis > phosphatidate > lyso-glycerophospholipid acyltransferase (1)

Lipid metabolism > glycerolipid biosynthesis > phosphatidate > plastidial phosphatidate biosynthesis (3):
vmacro16799, vmacro06897, vmacro00276

Lipid metabolism > glycerolipid biosynthesis > phosphatidate > endoplasmic reticulum phosphatidate biosynthesis (14):
- vmacro02323
- vmacro04204
- vmacro07055
- vmacro07867
- vmacro09726
- vmacro13270
- vmacro13713
- vmacro17286
- vmacro19440
- vmacro20240
- vmacro20582
- vmacro20801
- vmacro21609
- vmacro21969

Lipid metabolism > glycerolipid biosynthesis > phosphatidate > mitochondrial lysophosphatidate biosynthesis (1):
- vmacro12464

Lipid metabolism > glycerolipid biosynthesis > phosphatidate > diacylglycerol kinase (7):
vmacro04978, vmacro09294, vmacro11806, vmacro12256, vmacro12775, vmacro16509, vmacro17592

Lipid metabolism > glycerolipid biosynthesis > phosphatidate > lyso-glycerophospholipid acyltransferase (1):
- vmacro18484
